Reactions with no subsystem in Oceanibaculum indicum P24
Subsystem of EMBL GEMs Oceanibaculum indicum P24, a genome-scale metabolic model of Oceanibaculum indicum P24. It holds 16 reactions and 12 genes.

1. Alcohol dehydrogenase (propanol) (ALCD3), EC 1.1.1.202
   NAD+ + 1-Propanol <=> H+ + NADH + Propanal  (cytosol)
   Genes: WP_008943753.1

2. Arsenate reductase (thioredoxin) (ASR2), EC 1.20.4.4
   Arsenate + Reduced thioredoxin => Arsenite + H2O + Oxidized thioredoxin  (cytosol)
   Genes: WP_008945444.1

3. Cysteine transaminase irreversible (CYSTAi), EC 2.6.1.3
   L-Glutamate + Mercaptopyruvate => 2-Oxoglutarate + L-Cysteine  (cytosol)
   Genes: WP_008945865.1 or WP_008946317.1

4. Cysteine lyase (nadph) (CYSLY3)
   L-Cysteine + H+ + NADPH => L-Alanine + Hydrogen sulfide + NADP+  (cytosol)
   Genes: WP_008944318.1

5. Biomass reaction (Growth)
   0.000215957 10-Formyltetrahydrofolate + 0.497466 L-Alanine + 0.000215957 S-Adenosyl-L-methionine + 0.286451 L-Arginine + 0.233442 L-Asparagine + 0.233442 L-Aspartate + 52.4155 ATP + 0.00504062 Calcium + 0.00504062 Chloride + 0.000557809 CoA + 9.68419e-05 Co2+ + 0.129292 CTP + 0.000686609 Cu2+ + 0.0886878 L-Cysteine + 0.0253397 DATP + 0.0261638 DCTP + 0.0261638 DGTP + 0.0253397 DTTP + 0.000215957 FAD + 0.00650293 Fe2+ + 0.00756142 Fe3+ + 0.254849 L-Glutamine + 0.254849 L-Glutamate + 0.59329 Glycine + 0.208303 GTP + 47.0666 H2O + 0.0917461 L-Histidine + 0.281354 L-Isoleucine + 0.189029 Potassium + 0.436303 L-Leucine + 0.332324 L-Lysine + 0.148832 L-Methionine + 0.00840103 Magnesium + 0.000215957 5,10-Methylenetetrahydrofolate + 0.000669178 Mn2+ + 9.68419e-05 Menaquinol 8 + 0.00177318 NAD+ + 0.000432883 NADP+ + 0.179414 L-Phenylalanine + 0.214074 L-Proline + 0.000215957 Pyridoxal 5'-phosphate + 0.000215957 Riboflavin + 0.208977 L-Serine + 0.004201 Sulfate + 0.000215957 5,6,7,8-Tetrahydrofolate + 0.000215957 Thiamine diphosphate + 0.245675 L-Threonine + 0.0550478 L-Tryptophan + 0.133541 L-Tyrosine + 0.0968419 Undecaprenyl-diphospho-N-acetylmuramoyl-(N-acetylglucosamine)-L-ala-D-glu-meso-2,6-diaminopimeloyl-D-ala-D-ala + 0.139553 UTP + 0.409798 L-Valine + 0.000330231 Zinc => 52.2462 ADP + 52.2462 H+ + 52.242 Phosphate + 0.749462 Diphosphate  (cytosol)

6. SCYSSL (SCYSSL_1)
   2 Reduced glutathione + S-Sulfo-L-cysteine <=> L-Cysteine + Oxidized glutathione + H+ + Sulfite  (cytosol)

7. 3 hydroxyacyl CoA dehydratase  3 hydroxydodecanoyl CoA (ECOAH5_2)
   (S)-3-Hydroxydodecanoyl-CoA <=> H2O + Trans Dodec 2 enoyl CoA  (cytosol)
   Genes: WP_008942803.1

8. Glutaredoxin reductase (GRXR), EC 1.8.4.2
   Glutaredoxin (oxidized) + 2 Reduced glutathione => Glutaredoxin (reduced) + Oxidized glutathione  (cytosol)
   Genes: WP_040706862.1

9. 3 hydroxyacyl CoA dehydrogenase  acetoacetyl CoA (HACD1_2)
   Acetoacetyl-CoA + H+ + NADH <=> NAD+ + S 3 Hydroxybutyryl CoA  (cytosol)
   Genes: WP_040706262.1

10. 3 hydroxyacyl CoA dehydratase  3 hydroxybutanoyl CoA (ECOAH1_2)
   S 3 Hydroxybutyryl CoA <=> Crotonoyl-CoA + H2O  (cytosol)
   Genes: WP_008942803.1

11. Hydroxymethylglutaryl CoA synthase (ir) (HMGCOASi), EC 2.3.3.10
   Acetoacetyl-CoA + Acetyl-CoA + H2O => CoA + H+ + Hydroxymethylglutaryl CoA  (cytosol)
   Genes: WP_083859665.1

12. HOPNTAL3, EC 4.1.3.39
   4-Hydroxy-2-oxopentanoate => Acetaldehyde + Pyruvate  (cytosol)

13. IMP cyclohydrolase (ICH), EC 3.5.4.10
   5-Formamido-1-(5-phospho-D-ribosyl)imidazole-4-carboxamide => H2O + IMP  (cytosol)
   Genes: WP_008943291.1

14. Nicotinate phosphoribosyltransferase (NCTPPRT)
   Nicotinate D-ribonucleotide + Diphosphate <=> H+ + Nicotinate + 5-Phospho-alpha-D-ribose 1-diphosphate  (cytosol)

15. Phosphoglycerate kinase (PGK_1)
   3-Phospho-D-glyceroyl phosphate + ADP <=> 3-Phospho-D-glycerate + ATP  (cytosol)
   Genes: WP_008943285.1

16. Succinyldiaminopimelate transaminase (SDPTAi), EC 2.6.1.17
   L-Glutamate + N-Succinyl-2-L-amino-6-oxoheptanedioate => 2-Oxoglutarate + N-Succinyl-LL-2,6-diaminoheptanedioate  (cytosol)
   Genes: WP_008945699.1